# Chromatin organisation > post-translational histone modification > histone lysine methylation > COMPASS histone trimethylation complex > auxiliary component S2Lb

Organism: Solanum lycopersicum
Source: MapMan bin assignment (PLAZA 5.0)

Genes assigned to this bin (1):
- LOC101258611 (ubiquitin ligase complex subunit 1-like)

Identifier: 12.3.3.1.4
Parent bin: Chromatin organisation > post-translational histone modification > histone lysine methylation > COMPASS histone trimethylation complex
